Pathway: beta-Lactam resistance - Arcobacter nitrofigilis
KEGG pathway ant01501
Organism: Arcobacter nitrofigilis (Prokaryotes > Bacteria > Campylobacterota > Arcobacter)
Projected from a reference pathway through KEGG orthologs, so not all of it need apply to this organism.
Class: Human Diseases > Drug resistance: antimicrobial

The beta-lactam antibiotics are the most widely used group of antibiotics, which exert their effect by interfering with the structural crosslinking of peptidoglycans in bacterial cell walls. Over the past decades, a rapid increase in the number of beta-lactam-resistant clinical isolates is observed. Bacterial resistance to beta-lactam antibiotics can be achieved by any of the following strategies: producing inactivating enzymes called beta-lactamases, altering the beta-lactam targets of penicillin-binding proteins (PBPs), reducing transport of beta-lactams into the periplasmic space via changes in porins, and using the mechanisms for exclusion of beta-lactams by way of efflux pumps. Resistance may result from intrinsic properties of organisms, through gene mutations, and through plasmid- and transposon-specified genes.

[Interactions and regulation (reference wiring, genes placed by orthology)]
beta-Lactam antibiotics inhibits Arnit_2630 [mrcA], Arnit_1940 [mrdA], Arnit_2639 [ftsI] and the complex of Arnit_0634 [acrB] group (Arnit_0634 [acrB], Arnit_0813 [acrB], Arnit_3025 [acrB], Arnit_3082 [acrB]) + Arnit_0633 [acrA] group (Arnit_0633 [acrA], Arnit_0812 [acrA], Arnit_3024 [acrA], Arnit_3081 [acrA]) + Arnit_0372 [tolC] group (Arnit_0372 [tolC], Arnit_1497 [tolC], Arnit_1947 [tolC], Arnit_2763 [tolC], Arnit_2850 [tolC], Arnit_3023 [tolC], Arnit_0635 [oprM], Arnit_0814 [oprM], Arnit_1270 [oprM], Arnit_2283 [oprM], Arnit_3083 [oprM]).

[Genes]
Arnit_0633: efflux transporter, RND family, MFP subunit [K03585]
Arnit_0812: efflux transporter, RND family, MFP subunit [K03585]
Arnit_3024: efflux transporter, RND family, MFP subunit [K03585]
Arnit_3081: efflux transporter, RND family, MFP subunit [K03585]
Arnit_0634: transporter, hydrophobe/amphiphile efflux-1 (HAE1) family [K18138]
Arnit_0813: transporter, hydrophobe/amphiphile efflux-1 (HAE1) family [K18138]
Arnit_3025: transporter, hydrophobe/amphiphile efflux-1 (HAE1) family [K18138]
Arnit_3082: transporter, hydrophobe/amphiphile efflux-1 (HAE1) family [K18138]
Arnit_0635: RND efflux system, outer membrane lipoprotein, NodT family [K18139]
Arnit_0814: RND efflux system, outer membrane lipoprotein, NodT family [K18139]
Arnit_1270: outer membrane efflux protein [K18139]
Arnit_2283: RND efflux system, outer membrane lipoprotein, NodT family [K18139]
Arnit_3083: RND efflux system, outer membrane lipoprotein, NodT family [K18139]
Arnit_0372: outer membrane efflux protein [K12340]
Arnit_1497: outer membrane efflux protein [K12340]
Arnit_1947: outer membrane efflux protein [K12340]
Arnit_2763: conserved hypothetical protein [K12340]
Arnit_2850: Outer membrane protein [K12340]
Arnit_3023: outer membrane efflux protein [K12340]
Arnit_2630: penicillin-binding protein, 1A family [K05366; EC 2.4.99.28, 3.4.16.4]
Arnit_1940: penicillin-binding protein 2 [K05515; EC 3.4.16.4]
Arnit_2639: Peptidoglycan glycosyltransferase [K03587; EC 3.4.16.4]
